Organism: Sulfitobacter brevis. Proteins placed by automatic annotation (unreviewed entries).

Sub-pathway: N(2)-acetyl-L-ornithine from L-glutamate
Step 1 of 4: amino-acid N-acetyltransferase (EC 2.3.1.1); glutamate N-acetyltransferase (EC 2.3.1.35). Genes: argJ (SAMN04488523_105130, A0A1I1Y647)
  L-glutamate + acetyl-CoA = N-acetyl-L-glutamate + CoA + H(+) [RHEA:24292]
  N(2)-acetyl-L-ornithine + L-glutamate = N-acetyl-L-glutamate + L-ornithine [RHEA:15349]
Step 2 of 4: acetylglutamate kinase (EC 2.7.2.8). Genes: argB (SAMN04488523_101431, A0A1I1TL87)
  N-acetyl-L-glutamate + ATP = N-acetyl-L-glutamyl 5-phosphate + ADP [RHEA:14629]
Step 3 of 4: N-acetyl-gamma-glutamyl-phosphate reductase (EC 1.2.1.38). Genes: argC (SAMN04488523_109134, A0A1I2CIY6)
  N-acetyl-L-glutamate 5-semialdehyde + phosphate + NADP(+) = N-acetyl-L-glutamyl 5-phosphate + NADPH + H(+) [RHEA:21588]
Step 4 of 4: acetylornithine transaminase (EC 2.6.1.11). Genes: argD (SAMN04488523_101118, A0A1I1SQ79)
  N(2)-acetyl-L-ornithine + 2-oxoglutarate = N-acetyl-L-glutamate 5-semialdehyde + L-glutamate [RHEA:18049]

Sub-pathway: carbamoyl phosphate from bicarbonate
Step 1 of 1: carbamoyl-phosphate synthase (glutamine-hydrolyzing) (EC 6.3.5.5). Genes: carA (SAMN04488523_10663, A0A1I1Z6G3)
  hydrogencarbonate + L-glutamine + 2 ATP + H2O = carbamoyl phosphate + L-glutamate + 2 ADP + phosphate + 2 H(+) [RHEA:18633]
  L-glutamine + H2O = L-glutamate + NH4(+) [RHEA:15889]
Step 1 of 1: carbamoyl-phosphate synthase (glutamine-hydrolyzing) (EC 6.3.5.5); carbamoyl-phosphate synthase (ammonia) (EC 6.3.4.16). Genes: carB (SAMN04488523_101218, A0A1I1T8F0)
  hydrogencarbonate + L-glutamine + 2 ATP + H2O = carbamoyl phosphate + L-glutamate + 2 ADP + phosphate + 2 H(+) [RHEA:18633]
  hydrogencarbonate + NH4(+) + 2 ATP = carbamoyl phosphate + 2 ADP + phosphate + 2 H(+) [RHEA:18029]

Sub-pathway: L-arginine from L-ornithine and carbamoyl phosphate
Step 2 of 3: argininosuccinate synthase (EC 6.3.4.5). Genes: argG (SAMN04488523_105163, A0A1I1Y7E0)
  L-citrulline + L-aspartate + ATP = 2-(N(omega)-L-arginino)succinate + AMP + diphosphate + H(+) [RHEA:10932]
Step 3 of 3: argininosuccinate lyase (EC 4.3.2.1). Genes: argH (SAMN04488523_104221, A0A1I1X7X9)
  2-(N(omega)-L-arginino)succinate = fumarate + L-arginine [RHEA:24020]

Pathway: L-arginine biosynthesis (amino-acid biosynthesis) in Sulfitobacter brevis.
